Organism: Magnolia biondii
Source: MapMan bin assignment (PLAZA 5.0)

Genes assigned to this bin (1):
- MBI18_g03872_MAGBIO

MapMan bin: RNA biosynthesis > RNA polymerase II-dependent transcription > transcription co-activation > MEDIATOR complex > middle module > component MED7
Identifier: 15.3.4.4.2.2
Parent bin: RNA biosynthesis > RNA polymerase II-dependent transcription > transcription co-activation > MEDIATOR complex > middle module
